Fatty acid degradation - Fusobacterium polymorphum
KEGG pathway fpol00071
Organism: Fusobacterium polymorphum (Prokaryotes > Bacteria > Fusobacteriota > Fusobacterium)
Projected from a reference pathway through KEGG orthologs, so not all of it need apply to this organism.
Class: Metabolism > Lipid metabolism

## Reactions
Hexanoyl-CoA => trans-Hex-2-enoyl-CoA. Hexanoyl-CoA + FAD <=> trans-Hex-2-enoyl-CoA + FADH2 (R04751, EC 1.3.8.1). Catalysed by butyryl-CoA dehydrogenase: ERS445057_01435, ERS445057_02141.
3-Oxohexanoyl-CoA <=> Butanoyl-CoA + Acetyl-CoA. Acetyl-CoA + Butanoyl-CoA <=> CoA + 3-Oxohexanoyl-CoA (R01177, EC 2.3.1.9). Catalysed by acetyl-CoA C-acetyltransferase: thlA (ERS445057_01801).
Butanoyl-CoA => Crotonoyl-CoA. Butanoyl-CoA + FAD <=> FADH2 + Crotonoyl-CoA (R01175, EC 1.3.8.1). Catalysed by butyryl-CoA dehydrogenase: ERS445057_01435, ERS445057_02141.
Acetoacetyl-CoA <=> Acetyl-CoA. 2 Acetyl-CoA <=> CoA + Acetoacetyl-CoA (R00238, EC 2.3.1.9). Catalysed by acetyl-CoA C-acetyltransferase: thlA.
Hexadecanoic acid <=> Palmitoyl-CoA. ATP + Hexadecanoic acid + CoA <=> AMP + Palmitoyl-CoA + Diphosphate (R01280, EC 6.2.1.3). Catalysed by long-chain-fatty-acid---CoA ligase: ERS445057_01074, ERS445057_01364.
Aldehyde <=> Fatty acid. Aldehyde + NAD+ + H2O <=> Fatty acid + NADH + H+ (R00631, EC 1.2.1.3). Catalysed by aldehyde dehydrogenase (NAD+): aldA (ERS445057_01841).

## Compounds on the reference map, across all species
CoA; Acetyl-CoA; Aldehyde; Butanoyl-CoA; Palmitoyl-CoA; Fatty acid; Primary alcohol; Acyl-carrier protein; Hexadecanoic acid; Acetoacetyl-CoA; Reduced rubredoxin; Oxidized rubredoxin; Glutarate; Hexadecanal; Glutaryl-CoA; Long-chain fatty acid; 1-Hexadecanol; Crotonoyl-CoA; (S)-3-Hydroxybutanoyl-CoA; Alkane; Lauroyl-CoA; Octanoyl-CoA; Tetradecanoyl-CoA; L-Palmitoylcarnitine; 2-trans-Dodecenoyl-CoA; omega-Hydroxy fatty acid; (R)-3-Hydroxybutanoyl-CoA; alpha-Hydroxy fatty acid; (S)-3-Hydroxyhexadecanoyl-CoA; 3-Oxopalmitoyl-CoA; (S)-3-Hydroxytetradecanoyl-CoA; 3-Oxotetradecanoyl-CoA; (S)-3-Hydroxydodecanoyl-CoA; 3-Oxododecanoyl-CoA; (S)-Hydroxydecanoyl-CoA; 3-Oxodecanoyl-CoA; (S)-3-Hydroxyoctanoyl-CoA; 3-Oxooctanoyl-CoA; (S)-Hydroxyhexanoyl-CoA; 3-Oxohexanoyl-CoA; Hexanoyl-CoA; trans-Hex-2-enoyl-CoA; trans-Hexadec-2-enoyl-CoA; trans-Tetradec-2-enoyl-CoA; Decanoyl-CoA; trans-Dec-2-enoyl-CoA; trans-Oct-2-enoyl-CoA; trans,cis-Lauro-2,6-dienoyl-CoA; cis,cis-3,6-Dodecadienoyl-CoA; Long-chain acyl-[acyl-carrier protein]

## Modules complete in this genome
beta-Oxidation, acyl-CoA synthesis (M00086)

## Related pathways
Citrate cycle (TCA cycle); Fatty acid biosynthesis; Glycerolipid metabolism; Glyoxylate and dicarboxylate metabolism; Butanoate metabolism
